AMP biosynthesis via de novo pathway in Muntiacus muntjak

Class: Purine metabolism. Proteins placed by automatic annotation (unreviewed entries).

Sub-pathway: AMP from IMP
Step 1 of 2: adenylosuccinate synthase (EC 6.3.4.4). Genes: ADSS (FD754_018421, A0A5N3UXG9)
  IMP + L-aspartate + GTP = N(6)-(1,2-dicarboxyethyl)-AMP + GDP + phosphate + 2 H(+) [RHEA:15753]
Step 2 of 2: adenylosuccinate lyase (EC 4.3.2.2). Genes: FD754_018198 (A0A5N3UWU3), FD754_015835 (A0A5N3VPK0)
  N(6)-(1,2-dicarboxyethyl)-AMP = fumarate + AMP [RHEA:16853]
  (2S)-2-[5-amino-1-(5-phospho-beta-D-ribosyl)imidazole-4-carboxamido]succinate = 5-amino-1-(5-phospho-beta-D-ribosyl)imidazole-4-carboxamide + fumarate [RHEA:23920]
